Target: Slc6a15
Organism: Rattus norvegicus (translated from human by orthology)
Evidence: text mining, prediction, high-throughput screens or automatic expansion of pathway diagrams; not curated as such by hand
Identifier: Q08469
Protein name: Sodium-dependent neutral amino acid transporter B(0)AT2

Text-mined or predicted regulation:
- Prdm14 regulates transcription of Slc6a15 [PAZAR, DoRothEA confidence D; PMID 20953172]
- Transcription factors without a cited paper, each regulates transcription of Slc6a15: A0A8I5ZMQ8, Foxa1, Mitf, Tfap2c, Tp53 [PAZAR, DoRothEA confidence D]; A0A8I6AEB9, Otx2, Snapc4 [ReMap, DoRothEA confidence D]